A KEGG organism pathway
Organism: Micromonospora maris (Prokaryotes > Bacteria > Actinomycetota > Micromonospora)
The steps and any description are KEGG's general ones. This genome's genes are matched to them by orthology.

## Reaction sequence 1
1. Pyruvate + Thiamin diphosphate => 2-(alpha-Hydroxyethyl)thiamine diphosphate. Pyruvate + Thiamin diphosphate <=> 2-(alpha-Hydroxyethyl)thiamine diphosphate + CO2 (R00014, EC 1.2.4.1). Catalysed by pyruvate dehydrogenase E1 component: aceE (VAB18032_27731), VAB18032_11110.
2. 2-(alpha-Hydroxyethyl)thiamine diphosphate + Enzyme N6-(lipoyl)lysine <=> [Dihydrolipoyllysine-residue acetyltransferase] S-acetyldihydrolipoyllysine + Thiamin diphosphate (R03270, EC 1.2.4.1). Catalysed by pyruvate dehydrogenase E1 component: aceE, VAB18032_11110.
3. [Dihydrolipoyllysine-residue acetyltransferase] S-acetyldihydrolipoyllysine <=> Acetyl-CoA + Enzyme N6-(dihydrolipoyl)lysine. Acetyl-CoA + Enzyme N6-(dihydrolipoyl)lysine <=> CoA + [Dihydrolipoyllysine-residue acetyltransferase] S-acetyldihydrolipoyllysine (R02569, EC 2.3.1.12). Catalysed by pyruvate dehydrogenase E2 component (dihydrolipoyllysine-residue acetyltransferase): VAB18032_27396.
  Alternative to steps 1-3: Pyruvate => Acetyl-CoA. Pyruvate + CoA + NAD+ <=> Acetyl-CoA + CO2 + NADH + H+ (R00209, EC 1.2.1.104). Catalysed by pyruvate dehydrogenase E1 component: aceE, VAB18032_11110; dihydrolipoyl dehydrogenase: VAB18032_27391; pyruvate dehydrogenase E2 component (dihydrolipoyllysine-residue acetyltransferase): VAB18032_27396. Alternatively: 2 Reduced ferredoxin + Acetyl-CoA + CO2 + 2 H+ <=> 2 Oxidized ferredoxin + Pyruvate + CoA (R01196, EC 1.2.7.11). Catalysed by 2-oxoglutarate/2-oxoacid ferredoxin oxidoreductase subunit alpha: VAB18032_08040; 2-oxoglutarate/2-oxoacid ferredoxin oxidoreductase subunit beta: VAB18032_08035.
4. Enzyme N6-(dihydrolipoyl)lysine <=> Enzyme N6-(lipoyl)lysine. Enzyme N6-(dihydrolipoyl)lysine + NAD+ <=> Enzyme N6-(lipoyl)lysine + NADH + H+ (R07618, EC 1.8.1.4). Catalysed by dihydrolipoyl dehydrogenase: VAB18032_27391.

## Reaction sequence 2
1. Acetyl-CoA <=> Acetyl phosphate. Acetyl-CoA + Orthophosphate <=> CoA + Acetyl phosphate (R00230, EC 2.3.1.8). Catalysed by phosphate acetyltransferase: VAB18032_29971.
2. Acetyl phosphate <=> Acetate. ATP + Acetate <=> ADP + Acetyl phosphate (R00315, EC 2.7.2.1). Catalysed by acetate kinase: VAB18032_29976.

## Reaction sequence 3
1. Phosphoenolpyruvate + CO2 => Oxaloacetate. Orthophosphate + Oxaloacetate <=> H2O + Phosphoenolpyruvate + CO2 (R00345, EC 4.1.1.31). Catalysed by phosphoenolpyruvate carboxylase: VAB18032_09140.
2. Oxaloacetate <=> (S)-Malate. (S)-Malate + NAD+ <=> Oxaloacetate + NADH + H+ (R00342, EC 1.1.1.37). Catalysed by malate dehydrogenase: VAB18032_00480.

## Further reactions
  Pyruvate <=> Phosphoenolpyruvate. ATP + Pyruvate + Orthophosphate <=> AMP + Phosphoenolpyruvate + Diphosphate (R00206, EC 2.7.9.1). Catalysed by pyruvate, orthophosphate dikinase: VAB18032_28166.
  Phosphoenolpyruvate => Pyruvate. ATP + Pyruvate <=> ADP + Phosphoenolpyruvate (R00200, EC 2.7.1.40). Catalysed by pyruvate kinase: VAB18032_26330.
  Acetate <=> Acetyl adenylate. ATP + Acetate <=> Diphosphate + Acetyl adenylate (R00316, EC 6.2.1.1). Catalysed by acetyl-CoA synthetase: VAB18032_06260.
  Acetyl adenylate <=> Acetyl-CoA. Acetyl adenylate + CoA <=> AMP + Acetyl-CoA (R00236, EC 6.2.1.1). Catalysed by acetyl-CoA synthetase: VAB18032_06260.
  Acetyl-CoA => Acetoacetyl-CoA. 2 Acetyl-CoA <=> CoA + Acetoacetyl-CoA (R00238, EC 2.3.1.16, 2.3.1.9). Catalysed by acetyl-CoA C-acetyltransferase: VAB18032_05315, VAB18032_07130, VAB18032_09275, VAB18032_29421.
  Acetyl-CoA => (S)-Malate. (S)-Malate + CoA <=> Acetyl-CoA + H2O + Glyoxylate (R00472, EC 2.3.3.9). Catalysed by malate synthase: VAB18032_19185.
  (S)-Malate <=> Pyruvate. (S)-Malate + NAD+ <=> Pyruvate + CO2 + NADH + H+ (R00214, EC 1.1.1.38). Catalysed by malate dehydrogenase (oxaloacetate-decarboxylating): VAB18032_12375, VAB18032_30001.
  Pyruvate => Acetate. Pyruvate + Ubiquinone + H2O <=> Acetate + Ubiquinol + CO2 (R03145, EC 1.2.5.1). Catalysed by pyruvate dehydrogenase (quinone): VAB18032_25575, VAB18032_23190.
  Acetyl-CoA => Malonyl-CoA. ATP + Acetyl-CoA + HCO3- <=> ADP + Orthophosphate + Malonyl-CoA (R00742, EC 6.4.1.2). Catalysed by acetyl-CoA carboxylase, biotin carboxylase subunit: VAB18032_18050, VAB18032_04705; acetyl-CoA carboxylase biotin carboxyl carrier protein: VAB18032_18055, VAB18032_00010; acetyl-CoA/propionyl-CoA/long-chain acyl-CoA carboxylase, biotin carboxylase, biotin carboxyl carrier protein: VAB18032_08840.
  Acetyl-CoA => alpha-Isopropylmalate. alpha-Isopropylmalate + CoA <=> Acetyl-CoA + 3-Methyl-2-oxobutanoic acid + H2O (R01213, EC 2.3.3.13). Catalysed by 2-isopropylmalate synthase: VAB18032_11245, VAB18032_03185.
  Phosphoenolpyruvate => Pyruvate. Nucleoside triphosphate + Pyruvate <=> NDP + Phosphoenolpyruvate (R02320, EC 2.7.1.40). Catalysed by pyruvate kinase: VAB18032_26330.
  Oxaloacetate <=> Phosphoenolpyruvate. GTP + Oxaloacetate <=> GDP + Phosphoenolpyruvate + CO2 (R00431, EC 4.1.1.32). Catalysed by phosphoenolpyruvate carboxykinase (GTP): VAB18032_08965.
  Oxaloacetate <=> Phosphoenolpyruvate. ITP + Oxaloacetate <=> IDP + Phosphoenolpyruvate + CO2 (R00726, EC 4.1.1.32). Catalysed by phosphoenolpyruvate carboxykinase (GTP): VAB18032_08965.
  (S)-Malate <=> Fumarate. (S)-Malate <=> Fumarate + H2O (R01082, EC 4.2.1.2). Catalysed by fumarate hydratase, class I: VAB18032_02525; fumarate hydratase, class II: fumC (VAB18032_02510).
  Acetaldehyde <=> Acetyl-CoA. Acetaldehyde + CoA + NAD+ <=> Acetyl-CoA + NADH + H+ (R00228, EC 1.2.1.10). Catalysed by acetaldehyde dehydrogenase: VAB18032_17790, VAB18032_28751.
  Acetaldehyde <=> Acetate. Acetaldehyde + NAD+ + H2O <=> Acetate + NADH + H+ (R00710, EC 1.2.1.3). Catalysed by aldehyde dehydrogenase (NAD+): VAB18032_08730, VAB18032_17735, VAB18032_06945.
  Ethanol <=> Acetaldehyde. Ethanol + NAD+ <=> Acetaldehyde + NADH + H+ (R00754, EC 1.1.1.1). Catalysed by S-(hydroxymethyl)glutathione dehydrogenase / alcohol dehydrogenase: VAB18032_17730; alcohol dehydrogenase, propanol-preferring: VAB18032_13675.
  (R)-S-Lactoylglutathione => (R)-Lactate. (R)-S-Lactoylglutathione + H2O <=> Glutathione + (R)-Lactate (R01736, EC 3.1.2.6). Catalysed by hydroxyacylglutathione hydrolase: VAB18032_14755, VAB18032_24555, VAB18032_13475.

The pathway described above: Pyruvate metabolism - Micromonospora maris
KEGG pathway vma00620
Class: Metabolism > Carbohydrate metabolism

## Modules complete in this genome
  Phosphate acetyltransferase-acetate kinase pathway, acetyl-CoA => acetate (M00579)
  CAM (Crassulacean acid metabolism), dark (M00168)
  Pyruvate oxidation, pyruvate => acetyl-CoA (M00307)
